Organism: Helianthus annuus
Source: MapMan bin assignment (PLAZA 5.0)

Genes assigned to this bin (3):
- HanXRQChr14g0437451
- HanXRQChr12g0367621
- HanXRQChr03g0067351

MapMan bin: Lipid metabolism > lipid degradation > phospholipase activities > phospholipase A2 activities > phospholipase A2 (sPLA2)
Identifier: 5.7.2.2.1
Parent bin: Lipid metabolism > lipid degradation > phospholipase activities > phospholipase A2 activities
